Complex: Predicted complex ANP32B-KCNA6-TBCB
Organism: Homo sapiens
Complex Portal accession: CPX-14059

Components:
KCNA6 (Potassium voltage-gated channel subfamily A member 6, UniProt P17658)
ANP32B (Acidic leucine-rich nuclear phosphoprotein 32 family member B, UniProt Q92688)
TBCB (Tubulin-folding cofactor B, UniProt Q99426)

hu.MAP: huMAP3_12047.1
Evidence: machine learning method evidence used in automatic assertion (ECO:0008004)